Proline biosynthesis in Microvirgula aerodenitrificans BE2.4

Genome GCF_003051865.1 (Betaproteobacteria); 4 of 4 orthologous groups present.

- ProB, Glutamate 5-kinase (COG0263; EC 2.7.2.11): DAI18_RS05660 (WP_028498562.1, 372 aa)
  L-glutamate + ATP = L-glutamyl 5-phosphate + ADP
- ProA, Gamma-glutamyl phosphate reductase (COG0014; EC 1.2.1.41): DAI18_RS07450 (WP_028499473.1, 420 aa)
  L-glutamate 5-semialdehyde + phosphate + NADP(+) = L-glutamyl 5-phosphate + NADPH + H(+)
- ProC, Pyrroline-5-carboxylate reductase (COG0345; EC 1.5.1.2): DAI18_RS06405 (WP_107888961.1, 268 aa)
  (1) L-proline + NAD(+) = (S)-1-pyrroline-5-carboxylate + NADH + 2 H(+). (2) L-proline + NADP(+) = (S)-1-pyrroline-5-carboxylate + NADPH + 2 H(+)
- OCDMu, Ornithine cyclodeaminase (COG2423; EC 4.3.1.12): DAI18_RS10290 (WP_107889384.1, 305 aa), DAI18_RS14905 (WP_028499101.1, 342 aa)
  L-ornithine = L-proline + NH4(+)
